Biosynthesis of type II polyketide products in Burkholderia sp. (strain CCGE1002)
Subsystem of Path2Models BMID000000141781, a genome-scale metabolic model of Burkholderia sp. (strain CCGE1002). It holds 1 reaction and 9 genes.
The model assigns no subsystems; reactions are grouped by the KEGG pathway of their KEGG reaction, so a group may be only a fragment of its pathway. Arrows are two-way because the pipeline did not curate directions.

reaction | equation | compartment | EC | gene rule | PMID
MNXR55427_i: FMNH2:NAD+ oxidoreductase | 2 H(+) + NADH(2-) + flavin mononucleotide <-> FMNH2 + NAD(+) | intracellular | 1.5.1.-, 1.5.1.29, 1.5.1.39, 1.5.1.41, 1.5.1.42 | BC1002_4247 or MetaCyc_GJ7J_6726_MONOMER or MetaCyc_GJ7J_6755_MONOMER or MetaCyc_GJ7J_3661_MONOMER or MetaCyc_GJ7J_3931_MONOMER or MetaCyc_GJ7J_4228_MONOMER or MetaCyc_GJ7J_5052_MONOMER or MetaCyc_GJ7J_5467_MONOMER or MetaCyc_GJ7J_3204_MONOMER | -

Genes: BC1002_4247, MetaCyc_GJ7J_6726_MONOMER, MetaCyc_GJ7J_6755_MONOMER, MetaCyc_GJ7J_3661_MONOMER, MetaCyc_GJ7J_3931_MONOMER, MetaCyc_GJ7J_4228_MONOMER, MetaCyc_GJ7J_5052_MONOMER, MetaCyc_GJ7J_5467_MONOMER, MetaCyc_GJ7J_3204_MONOMER